Taurine and hypotaurine metabolism - Cucumis sativus (cucumber)
KEGG pathway csv00430
Organism: Cucumis sativus (cucumber) (Eukaryotes > Plants > Eudicots > Cucumber family)
The steps and any description are KEGG's general ones. This genome's genes are matched to them by orthology.
Class: Metabolism > Metabolism of other amino acids

Reactions
- L-Cysteate => Taurine. L-Cysteate <=> Taurine + CO2 (R01682, EC 4.1.1.15). Catalysed by glutamate decarboxylase: 101208026, 101210903, 101214676, 101216119.
- Taurine => 5-L-Glutamyl-taurine. (5-L-Glutamyl)-peptide + Taurine <=> Peptide + 5-L-Glutamyl-taurine (R01687, EC 2.3.2.2). Catalysed by gamma-glutamyltranspeptidase / glutathione hydrolase / leukotriene-C4 hydrolase: 101214973, 101221216.
- 3-Sulfino-L-alanine => Hypotaurine. 3-Sulfino-L-alanine <=> Hypotaurine + CO2 (R02466, EC 4.1.1.15). Catalysed by glutamate decarboxylase: 101208026, 101210903, 101214676, 101216119.
- Hypotaurine => Taurine. Hypotaurine + NADPH + H+ + Oxygen <=> Taurine + NADP+ + H2O (R12959, EC 1.8.1.-). Catalysed by dimethylaniline monooxygenase (N-oxide forming) / hypotaurine monooxygenase: 101205746, 101206134, 101206993, 101210999, 101211912, 101212949, 101216337.

Compounds on the reference map, across all species
Pyruvate; Acetyl-CoA; L-Glutamate; 2-Oxoglutarate; Acetate; L-Alanine; Acetaldehyde; Sulfite; L-Cysteine; Acetyl phosphate; Taurine; L-Cysteate; Hypotaurine; Sulfoacetaldehyde; 3-Sulfino-L-alanine; Cysteamine; Taurocyamine; N-Phosphotaurocyamine; Taurocholate; 2-Hydroxyethanesulfonate; 5-L-Glutamyl-taurine; Aminoacetaldehyde; Sulfoacetate; Sulfoacetyl-CoA

Related pathways
- Cysteine and methionine metabolism; Cyanoamino acid metabolism; Glutathione metabolism; Pyruvate metabolism; Sulfur metabolism
